Organism: Enterococcus caccae ATCC BAA-1240. Proteins placed by automatic annotation (unreviewed entries).

Sub-pathway: 1,4-dihydroxy-2-naphthoate from chorismate
Step 2 of 7: 2-succinyl-5-enolpyruvyl-6-hydroxy-3-cyclohexene-1-carboxylic-acid synthase (EC 2.2.1.9). Genes: menD (UC7_00073, R3WT78)
  isochorismate + 2-oxoglutarate + H(+) = 5-enolpyruvoyl-6-hydroxy-2-succinyl-cyclohex-3-ene-1-carboxylate + CO2 [RHEA:25593]
Step 3 of 7: 2-succinyl-6-hydroxy-2,4-cyclohexadiene-1-carboxylate synthase (EC 4.2.99.20). Genes: menH (UC7_00074, R3UB36)
  5-enolpyruvoyl-6-hydroxy-2-succinyl-cyclohex-3-ene-1-carboxylate = (1R,6R)-6-hydroxy-2-succinyl-cyclohexa-2,4-diene-1-carboxylate + pyruvate [RHEA:25597]
Step 4 of 7: o-succinylbenzoate synthase (EC 4.2.1.113). Genes: menC (UC7_00075, R3U9G8)
  (1R,6R)-6-hydroxy-2-succinyl-cyclohexa-2,4-diene-1-carboxylate = 2-succinylbenzoate + H2O [RHEA:10196]
Step 5 of 7: o-succinylbenzoate--CoA ligase (EC 6.2.1.26). Genes: menE (UC7_00071, R3X970)
  2-succinylbenzoate + ATP + CoA = 2-succinylbenzoyl-CoA + AMP + diphosphate [RHEA:17009]
Step 6 of 7: 1,4-dihydroxy-2-naphthoyl-CoA synthase (EC 4.1.3.36). Genes: menB (UC7_00070, R3U9G3)
  2-succinylbenzoyl-CoA + H(+) = 1,4-dihydroxy-2-naphthoyl-CoA + H2O [RHEA:26562]

Pathway: 1,4-dihydroxy-2-naphthoate biosynthesis (quinol/quinone metabolism) in Enterococcus caccae ATCC BAA-1240.
